(R)-pantothenate biosynthesis in Alternaria alternata

Class: Cofactor biosynthesis. Proteins placed by automatic annotation (unreviewed entries).

Sub-pathway: (R)-pantoate from 3-methyl-2-oxobutanoate
Step 1 of 2: 3-methyl-2-oxobutanoate hydroxymethyltransferase (EC 2.1.2.11). Genes: CC77DRAFT_175941 (A0A177DI98)
  (6R)-5,10-methylene-5,6,7,8-tetrahydrofolate + 3-methyl-2-oxobutanoate + H2O = 2-dehydropantoate + (6S)-5,6,7,8-tetrahydrofolate [RHEA:11824]

Sub-pathway: (R)-pantothenate from (R)-pantoate and beta-alanine
Step 1 of 1: pantoate--beta-alanine ligase (AMP-forming) (EC 6.3.2.1). Genes: CC77DRAFT_1009050 (A0A177DLP6)
  (R)-pantoate + beta-alanine + ATP = (R)-pantothenate + AMP + diphosphate + H(+) [RHEA:10912]
